Cyanoamino acid metabolism - Xanthomonas hyacinthi
KEGG pathway xhy00460
Organism: Xanthomonas hyacinthi (Prokaryotes > Bacteria > other Gammaproteobacteria > Xanthomonas)
Derived from the reference map by orthology, which does not show that the pathway is active here.
Only part of this genome's gene assignments is listed here.
Class: Metabolism > Metabolism of other amino acids

## Reactions
* L-Asparagine => L-Aspartate. L-Asparagine + H2O <=> L-Aspartate + Ammonia (R00485, EC 3.5.1.1). Catalysed by L-asparaginase: FZ025_04080; L-asparaginase / beta-aspartyl-peptidase: FZ025_08015.
* 3-Cyano-L-alanine => gamma-Glutamyl-beta-cyanoalanine. 3-Cyano-L-alanine + L-Glutamate <=> gamma-Glutamyl-beta-cyanoalanine + H2O (R03970, EC 2.3.2.2). Catalysed by gamma-glutamyltranspeptidase / glutathione hydrolase: ggt (FZ025_01885), ggt (FZ025_12920).
* 3-Aminopropiononitrile => gamma-Glutamyl-beta-aminopropiononitrile. 3-Aminopropiononitrile + L-Glutamate <=> gamma-Glutamyl-beta-aminopropiononitrile + H2O (R03971, EC 2.3.2.2). Catalysed by gamma-glutamyltranspeptidase / glutathione hydrolase: ggt.
* Dhurrin => (S)-4-Hydroxymandelonitrile. Dhurrin + H2O <=> (S)-4-Hydroxymandelonitrile + beta-D-Glucose (R10035, EC 3.2.1.21). Catalysed by beta-glucosidase: FZ025_00425, FZ025_15485.
* Prunasin => Mandelonitrile. Prunasin + H2O <=> Mandelonitrile + D-Glucose (R02558, EC 3.2.1.21). Catalysed by beta-glucosidase: FZ025_00425, FZ025_15485.
* Amygdalin => Prunasin. Prunasin + D-Glucose <=> Amygdalin + H2O (R02985, EC 3.2.1.21). Catalysed by beta-glucosidase: FZ025_00425, FZ025_15485.
* Lotaustralin => (2R)-2-Hydroxy-2-methylbutanenitrile. Lotaustralin + H2O <=> (2R)-2-Hydroxy-2-methylbutanenitrile + beta-D-Glucose (R10039, EC 3.2.1.21). Catalysed by beta-glucosidase: FZ025_00425, FZ025_15485.
* Linamarin => Acetone cyanohydrin. Linamarin + H2O <=> Acetone cyanohydrin + beta-D-Glucose (R10040, EC 3.2.1.21). Catalysed by beta-glucosidase: FZ025_00425, FZ025_15485.
